# Tp2g13920 targets

Organism: Thellungiella parvula
Source: PlantRegMap
Method: promoter scan with the factor's binding motif, no further support

Genes with the motif in their promoter (181):
Tp7g36430 Tp6g15710 Tp7g30930 Tp6g29360 Tp2g07460 Tp1g16090 Tp5g29820 Tp4g25430 Tp6g03980 Tp5g00620 Tp6g35990 Tp3g09120 Tp2g26590 Tp5g35850 Tp5g14690 Tp7g37120 Tp1g29620 Tp2g12610 Tp7g12070 Tp1g27520 Tp3g22120 Tp2g17520 Tp1g22410 Tp6g35890 Tp7g28220
Tp4g24590 Tp5g32650 Tp5g01310 Tp7g24510 Tp4g10270 Tp6g39280 Tp5g19120 Tp3g03520 Tp1g23690 Tp7g36090 Tp1g05660 Tp7g36610 Tp6g26200 Tp1g28260 Tp4g15980 Tp7g31240 Tp7g36730 Tp4g17870 Tp6g34860 Tp4g26240 Tp7g27400 Tp5g23350 Tp5g27400 Tp1g27490 Tp7g22290
Tp5g27640 Tp7g24760 Tp1g04660 Tp2g11910 Tp3g11430 Tp7g30510 Tp2g17410 Tp4g01330 Tp6g02080 Tp1g05390 Tp4g01490 Tp5g12580 Tp1g13990 Tp5g29940 Tp4g21630 Tp7g03540 Tp5g13690 Tp7g14530 Tp3g08410 Tp5g09300 Tp3g34170 Tp2g18820 Tp6g40020 Tp3g16050 Tp5g15560
Tp4g20810 Tp5g14810 Tp7g14760 Tp4g01720 Tp7g30600 Tp4g19080 Tp3g13310 Tp2g22780 Tp1g32290 Tp3g03250 Tp4g11760 Tp2g22880 Tp6g20240 Tp6g31560 Tp5g16720 Tp2g21240 Tp1g18480 Tp6g28120 Tp5g06660 Tp2g22720 Tp3g32980 Tp6g07100 Tp5g26190 Tp4g28120 Tp1g30180
Tp4g05810 Tp2g07610 Tp4g25990 Tp5g23360 Tp1g37440 Tp1g01990 Tp1g40820 Tp4g18060 Tp2g12300 Tp1g33860 Tp3g18040 Tp3g06310 Tp5g08400 Tp3g24570 Tp5g28390 Tp5g35810 Tp5g05000 Tp5g24800 Tp5g32640 Tp7g25030 Tp4g27760 Tp1g26640 Tp3g05470 Tp3g24610 Tp1g23680
Tp2g18670 Tp4g15310 Tp6g19880 Tp5g04150 Tp6g04120 Tp7g27670 Tp3g08810 Tp7g29740 Tp7g19990 Tp6g28320 Tp7g01600 Tp4g01320 Tp5g13440 Tp6g06240 Tp2g07780 Tp1g27400 Tp5g28660 Tp6g20210 Tp6g06370 Tp3g23210 Tp2g29130 Tp5g05560 Tp7g03940 Tp2g22790 Tp6g38800
Tp2g04740 Tp6g33000 Tp2g15210 Tp4g28910 Tp2g28150 Tp1g00360 Tp4g15240 Tp1g15660 Tp4g27750 Tp6g30420 Tp1g28350 Tp1g10290 Tp1g33870 Tp5g12520 Tp1g03230 Tp1g41400 Tp6g39290 Tp6g03290 Tp6g07560 Tp6g30690 Tp2g21870 Tp3g00900 Tp5g26480 Tp2g05390 Tp2g20070
Tp5g29550 Tp6g20910 Tp6g02850 Tp1g05380 Tp5g12040 Tp1g07910
